Exchange and demand reactions in unclassified Ruminococcus (metagenomic species pangenome msp_0434)
Subsystem of Gut microbiome atlas model msp_0434, a genome-scale metabolic model of unclassified Ruminococcus (metagenomic species pangenome msp_0434). It holds 130 reactions.

Boundary reactions, boundary, both ways: Cl-; Cu2+; Mg; Ca2+; H2O; H2; Fe2+; fe3; L-Alanine; L-Arginine; L-Asparagine; L-Aspartate; L-Cysteine; L-Glutamate; L-Glutamine; L-Histidine; L-Isoleucine; L-Leucine; L-Lysine; L-Methionine; L-Phenylalanine; L-Threonine; L-Tryptophan; L-Tyrosine; L-Valine; Glycine; L-Proline; Mn2+; Co2+; Folate; H+; Zn2+; L-Serine.

Boundary reactions, boundary, enters the system: Sulfate; Nitrite; Phosphate; D-Glucose; Adenosine; AMP; Deoxyadenosine; Deoxycytidine; D-Ribose; Heme; HYXN; Inosine; LACT; L-Arabinose; Maltose; Niacin; Pyridoxal; Riboflavin; Sucrose; Thymidine; Thyminose; Uracil; Uridine; PAN; D-Fructose; D-Mannose; L-Rhamnose; beta D-Galactose; Starch; Melibiose.

Boundary reactions, boundary, leaves the system: NH3; Biomass; D-Lactate; Ethanol; Formate; Propionate; CO2; Acetate; Succinate; H2S; Acetaldehyde; Acetoacetate; Fumarate; indol; Isovaleric acid.

Boundary reactions, boundary, closed by default: O2; Amylotriose; BIOT; Cytidine; Cytosine; D-Alanine; Deoxyguanosine; Deoxyinosine; Deoxyuridine; Glycerol; GSH; Guanine; Homocysteine; L-Inositol; Ornithine; PPi; XAN; (R)-3-Hydroxybutanoate; 5'-Deoxyadenosine; Citrate; Cys-Gly; Glycolaldehyde; Maltohexaose; Methanol; N-Acetyl-D-glucosamine; PM; Putrescine; Sorbitol; Spermidine; Thiamin; TRHL; Oxidized glutathione; Adenine; Nicotinamide; D-Glutamate; Nitrate; Siroheme; Menaquinone 7; 2-Demethylmenaquinone 8; Menaquinone 8; Ubiquinone-8; ABEE; Nicotinamide ribonucleotide; 1,2-Diacyl-sn-glycerol dioctadecanoyl; Oxalate; L-Fucose; Arabinan; Amylose; Melitose; H2O2; NO; Sulfite.